Heme O biosynthesis in Photobacterium ganghwense

Class: Porphyrin-containing compound metabolism. Proteins placed by automatic annotation (unreviewed entries).

Sub-pathway: heme O from protoheme
Step 1 of 1: heme o synthase (EC 2.5.1.141). Genes: cyoE (ABT57_21170, A0A0J1H1Q6), cyoE (ABT57_08435, A0A0J1HG04)
  heme b + (2E,6E)-farnesyl diphosphate + H2O = Fe(II)-heme o + diphosphate [RHEA:28070]
